Organism: Anacardium occidentale
Source: CashewCyc enzyme list, placed on PMN pathways by enzyme name (computationally predicted pathway/genome database)

Reactions in order:
1. UDP-α-D-glucose + (+)-secoisolariciresinol => (+)-secoisolariciresinol monoglucoside + UDP + H+ (EC 2.4.1.-)
   enzyme: (+)-secoisolariciresinol glucosyltransferase, encoded by Anaoc.0009s1115
2. UDP-α-D-glucose + (+)-secoisolariciresinol monoglucoside => (+)-secoisolariciresinol diglucoside + UDP + H+ (EC 2.4.1.-)
   enzyme: (+)-secoisolariciresinol monoglucoside glucosyltransferase, encoded by Anaoc.0009s1115

Genes (1): Anaoc.0009s1115

This is the pathway (+)-secoisolariciresinol diglucoside biosynthesis

Identifier: PWY-7487
Pathway class: Glycosylation; Lignan Biosynthesis
Linked pathways: (+)-secoisolariciresinol -> matairesinol biosynthesis
Expected taxonomic range: Magnoliopsida
Expected taxonomic range: Magnoliopsida
References: PMID 19779640, 20003621, 22568875, 17870138, 18248594, 1956133, 21443631, 16415215, 24429845, 12162547, 15949826, 20514607, 24678929

Summary (from the reference record of this pathway):
Secoisolariciresinol diglucoside is an lignan glucoside mainly found in flax (Linum usutatissimum) or more specifically in flax seeds [PMID 19779640]. This lignan diglucoside is associated with numerous health benefits for humans due to its influence on hormone balance, antioxidant activity and effects on the activity of certain enzymes involved in lipid and glucose metabolism [PMID 20003621]. It is also a precursor to diversified lignans, e.g. the phytoestrogen enterolactol [PMID 24429845]. Glucosylation represents one of the key modifications in the biosynthesis of secondary metabolites and is often catalyzed by UDP-glucose dependent glucosyltransferases (UGT's) [PMID 21443631] which belong to the family 1 of the superfamily of glycosyltransferases [PMID 16415215]. The genome of flax appears to host about 137 UGT's [PMID 22568875] but only comparably few have been characterized and their molecular function confirmed (see podophyllotoxin glucosides metabolism, [PMID 17870138]; sesaminol glucoside biosynthesis, [PMID 18248594, 19561332]). The (+)-secoisolariciresinol diglucoside differs from other lignan di-, and triglucosides, for instance (+)-sesaminol 2-O-β-D-gentiobioside and (+)-sesaminol 2-O-β-D-gentiotrioside (see sesaminol glucoside biosynthesis) in structure and biosynthetic genesis. Whereas the sesaminol di- and triglucoside originate from (+)-pinoresinol (see matairesinol biosynthesis) via (+)-sesamin (see sesamin biosynthesis), (+)-secoisolariciresinol diglucoside stems from the (-) enatiomer, i.e. (-)-pinoresinol of the matairesinol biosynthesis pathway. Lignans show a high diversity, their biosynthesis is often enantiomer-specific [PMID 15949826, 20514607] and even differ between the various organs of a plant [PMID 12162547]. The formation of (+)-secoisolariciresinol diglucoside is realized by the consecutive glucosylation via (+)-secoisolariciresinol monoglucoside which is catalyzed in flax by the (+)-secoisolariciresinol glucosyltransferase [PMID 24678929].
